Organism: Avrilella dinanensis. Proteins placed by automatic annotation (unreviewed entries).

Member: D-alanine--D-alanine ligase (EC 6.3.2.4). Genes: ddl (CDL10_08300, A0A2M9R773)
  2 D-alanine + ATP = D-alanyl-D-alanine + ADP + phosphate + H(+) [RHEA:11224]
Member: glutamate racemase (EC 5.1.1.3). Genes: murI (CDL10_00665, A0A2M9R2T6)
  L-glutamate = D-glutamate [RHEA:12813]
Member: UDP-N-acetylmuramoyl-L-alanine--D-glutamate ligase (EC 6.3.2.9). Genes: murD (CDL10_06955, A0A2M9R5Z3)
  UDP-N-acetyl-alpha-D-muramoyl-L-alanine + D-glutamate + ATP = UDP-N-acetyl-alpha-D-muramoyl-L-alanyl-D-glutamate + ADP + phosphate + H(+) [RHEA:16429]
Member: UDP-N-acetylglucosamine 1-carboxyvinyltransferase (EC 2.5.1.7). Genes: murA (CDL10_01085, A0A2M9R301)
  phosphoenolpyruvate + UDP-N-acetyl-alpha-D-glucosamine = UDP-N-acetyl-3-O-(1-carboxyvinyl)-alpha-D-glucosamine + phosphate [RHEA:18681]
Member: UDP-N-acetylmuramate--L-alanine ligase (EC 6.3.2.8). Genes: murC (CDL10_06980, A0A2M9R633)
  UDP-N-acetyl-alpha-D-muramate + L-alanine + ATP = UDP-N-acetyl-alpha-D-muramoyl-L-alanine + ADP + phosphate + H(+) [RHEA:23372]
Member: UDP-N-acetylmuramoyl-L-alanyl-D-glutamate--2,6-diaminopimelate ligase (EC 6.3.2.13). Genes: murE (CDL10_06945, A0A2M9R619)
  UDP-N-acetyl-alpha-D-muramoyl-L-alanyl-D-glutamate + meso-2,6-diaminopimelate + ATP = UDP-N-acetyl-alpha-D-muramoyl-L-alanyl-gamma-D-glutamyl-meso-2,6-diaminopimelate + ADP + phosphate + H(+) [RHEA:23676]
Member: peptidoglycan glycosyltransferase (EC 2.4.99.28). Genes: mtgA (CDL10_08395, A0A2M9R6T2)
  [GlcNAc-(1->4)-Mur2Ac(oyl-L-Ala-gamma-D-Glu-L-Lys-D-Ala-D-Ala)](n)-di-trans,octa-cis-undecaprenyl diphosphate + beta-D-GlcNAc-(1->4)-Mur2Ac(oyl-L-Ala-gamma-D-Glu-L-Lys-D-Ala-D-Ala)-di-trans,octa-cis-undecaprenyl diphosphate = [GlcNAc-(1->4)-Mur2Ac(oyl-L-Ala-gamma-D-Glu-L-Lys-D-Ala-D-Ala)](n+1)-di-trans,octa-cis-undecaprenyl diphosphate + di-trans,octa-cis-undecaprenyl diphosphate + H(+) [RHEA:23708]
Member: UDP-N-acetylmuramoyl-tripeptide--D-alanyl-D-alanine ligase (EC 6.3.2.10). Genes: murF (CDL10_10830, A0A2M9R895)
  D-alanyl-D-alanine + UDP-N-acetyl-alpha-D-muramoyl-L-alanyl-gamma-D-glutamyl-meso-2,6-diaminopimelate + ATP = UDP-N-acetyl-alpha-D-muramoyl-L-alanyl-gamma-D-glutamyl-meso-2,6-diaminopimeloyl-D-alanyl-D-alanine + ADP + phosphate + H(+) [RHEA:28374]
Member: phospho-N-acetylmuramoyl-pentapeptide-transferase (EC 2.7.8.13). Genes: mraY (CDL10_06950, A0A2M9R5Z8)
  UDP-N-acetyl-alpha-D-muramoyl-L-alanyl-gamma-D-glutamyl-meso-2,6-diaminopimeloyl-D-alanyl-D-alanine + di-trans,octa-cis-undecaprenyl phosphate = di-trans,octa-cis-undecaprenyl diphospho-N-acetyl-alpha-D-muramoyl-L-alanyl-D-glutamyl-meso-2,6-diaminopimeloyl-D-alanyl-D-alanine + UMP [RHEA:28386]
Member: undecaprenyldiphospho-muramoylpentapeptide beta-N-acetylglucosaminyltransferase (EC 2.4.1.227). Genes: murG (CDL10_06965, A0A2M9R620)
  di-trans,octa-cis-undecaprenyl diphospho-N-acetyl-alpha-D-muramoyl-L-alanyl-D-glutamyl-meso-2,6-diaminopimeloyl-D-alanyl-D-alanine + UDP-N-acetyl-alpha-D-glucosamine = di-trans,octa-cis-undecaprenyl diphospho-[N-acetyl-alpha-D-glucosaminyl-(1->4)]-N-acetyl-alpha-D-muramoyl-L-alanyl-D-glutamyl-meso-2,6-diaminopimeloyl-D-alanyl-D-alanine + UDP + H(+) [RHEA:31227]
Other members. Genes: CDL10_01995 (A0A2M9R3H3)

Pathway: peptidoglycan biosynthesis (cell wall biogenesis) in Avrilella dinanensis.
